Organism: Burkholderia mallei ATCC 23344. Proteins placed by automatic annotation (unreviewed entries).

Sub-pathway: L-threonine from L-aspartate
Step 1 of 5: aspartate kinase (EC 2.7.2.4). Genes: BMA1652 (A0A0H2WF74)
  L-aspartate + ATP = 4-phospho-L-aspartate + ADP [RHEA:23776]
Step 2 of 5: aspartate-semialdehyde dehydrogenase (EC 1.2.1.11). Genes: asd (BMAA1725, A0A0H2WAP1)
  L-aspartate 4-semialdehyde + phosphate + NADP(+) = 4-phospho-L-aspartate + NADPH + H(+) [RHEA:24284]
Step 5 of 5: threonine synthase (EC 4.2.3.1). Genes: thrC (BMA1384, A0A0H2WDY6)
  O-phospho-L-homoserine + H2O = L-threonine + phosphate [RHEA:10840]

Not placed at a step:
Other members. Genes: hom (BMA1385, A0A0H2WFW9)

Pathway: L-threonine biosynthesis (amino-acid biosynthesis) in Burkholderia mallei ATCC 23344.
